# Viral life cycle - HIV-1 - Mycolicibacterium rhodesiae
KEGG pathway mrh03250
Organism: Mycolicibacterium rhodesiae (Prokaryotes > Bacteria > Actinomycetota > Mycolicibacterium)
Projected from a reference pathway through KEGG orthologs, so not all of it need apply to this organism.
Class: Genetic Information Processing > Information processing in viruses

[Genes]
MycrhN_1832: peptidyl-prolyl cis-trans isomerase (rotamase) - cyclophilin family [K03767; EC 5.2.1.8]
